Organism: Populus trichocarpa
Source: PlantGSEA

Genes (2):
Potri.013G051200, Potri.019G025200

Gene set: KEGG_CYTOPLASMIC_FMR1_INTERACTING_PROTEIN
cytoplasmic FMR1 interacting protein
